One subsystem of EMBL GEMs Paracoccus chinensis CGMCC 1 7655, a genome-scale metabolic model of Paracoccus chinensis CGMCC 1 7655: 11 reactions and 17 genes.
The model file names no subsystems; reactions are grouped by the subsystem or pathway that their identifiers have in BiGG, VMH, KEGG or MetaCyc, so a group may be only a fragment of its pathway.

1. Alanyl aminopeptidase (cys-gly), EC 3.4.13.18
   Cys-Gly + H2O -> L-Cysteine + Glycine  (cytosol)
   Genes: WP_090752392.1 or WP_090755854.1 or WP_090756613.1

2. Cysteine synthase  Thiosulfate, EC 2.5.1.47, 2.5.1.49, 4.2.99.8
   O-Acetyl-L-serine + Reduced thioredoxin + Thiosulfate <-> Acetate + L-Cysteine + H+ + Sulfite + Oxidized thioredoxin  (cytosol)

3. Cysteine Desulfhydrase, EC 4.4.1.8
   L-Cysteine + H2O -> Hydrogen sulfide + Ammonium + Pyruvate  (cytosol)
   Genes: WP_090756923.1

4. Cysteine synthase, EC 2.5.1.65
   O-Acetyl-L-serine + Hydrogen sulfide -> Acetate + L-Cysteine + H+  (cytosol)
   Genes: WP_090754797.1 or WP_090755528.1

5. Sulfate adenyltransferase, EC 2.7.7.4
   ATP + GTP + H2O + Sulfate -> Adenosine 5'-phosphosulfate + GDP + Phosphate + Diphosphate  (cytosol)
   Genes: WP_090756369.1

6. Adenylyl-sulfate kinase, EC 2.7.1.25
   Adenosine 5'-phosphosulfate + ATP -> ADP + H+ + 3'-Phosphoadenylyl sulfate  (cytosol)
   Genes: WP_090757229.1

7. Phosphoadenylyl-sulfate reductase (thioredoxin), EC 1.8.4.8
   3'-Phosphoadenylyl sulfate + Reduced thioredoxin -> 2 H+ + Adenosine 3',5'-bisphosphate + Sulfite + Oxidized thioredoxin  (cytosol)
   Genes: WP_090751640.1 or WP_090751831.1 or WP_090751933.1

8. 3',5'-bisphosphate nucleotidase, EC 3.1.3.7
   H2O + Adenosine 3',5'-bisphosphate -> AMP + Phosphate  (cytosol)
   Genes: WP_090751432.1 or WP_090751496.1

9. Phosphoadenylyl-sulfate reductase (glutaredoxin), EC 1.8.4.8
   Glutaredoxin (reduced) + 3'-Phosphoadenylyl sulfate -> Glutaredoxin (oxidized) + 2 H+ + Adenosine 3',5'-bisphosphate + Sulfite  (cytosol)
   Genes: WP_090755017.1

10. Serine O-acetyltransferase, EC 2.3.1.30
   Acetyl-CoA + L-Serine <-> O-Acetyl-L-serine + CoA  (cytosol)
   Genes: WP_090754237.1 or WP_090755665.1

11. O-acetyl-L-serine sulfhydrylase, EC 2.5.1.47
   O-Acetyl-L-serine + Thiosulfate -> Acetate + S-Sulfo-L-cysteine  (cytosol)
   Genes: WP_090755227.1

Genes: WP_090757229.1, WP_090752392.1, WP_090755854.1, WP_090756613.1, WP_090751432.1, WP_090751496.1, WP_090756923.1, WP_090754797.1, WP_090755528.1, WP_090751640.1, WP_090751831.1, WP_090751933.1, WP_090755017.1, WP_090756369.1, WP_090754237.1, WP_090755665.1, WP_090755227.1

Subsystem: Cysteine Metabolism